Biotin metabolism - Chlorobium chlorochromatii
KEGG pathway cch00780
Organism: Chlorobium chlorochromatii (Prokaryotes > Bacteria > Chlorobiota > Chlorobium)
Projected from a reference pathway through KEGG orthologs, so not all of it need apply to this organism.
Class: Metabolism > Metabolism of cofactors and vitamins

## Biotin biosynthesis, pimeloyl-ACP/CoA => biotin (module M00123, complete in this genome)
Step 1: Pimeloyl-[acyl-carrier protein] => 8-Amino-7-oxononanoate. Pimeloyl-[acyl-carrier protein] + L-Alanine <=> 8-Amino-7-oxononanoate + Acyl-carrier protein + CO2 (R10124, EC 2.3.1.47). Catalysed by 8-amino-7-oxononanoate synthase: Cag_0079, Cag_0226.
Step 2: New starting compound: Pimeloyl-CoA => 8-Amino-7-oxononanoate. Pimeloyl-CoA + L-Alanine <=> 8-Amino-7-oxononanoate + CoA + CO2 (R03210, EC 2.3.1.47). Catalysed by 8-amino-7-oxononanoate synthase: Cag_0079, Cag_0226.
Step 3: 8-Amino-7-oxononanoate => 7,8-Diaminononanoate. S-Adenosyl-L-methionine + 8-Amino-7-oxononanoate <=> S-Adenosyl-4-methylthio-2-oxobutanoate + 7,8-Diaminononanoate (R03231, EC 2.6.1.62). Catalysed by adenosylmethionine---8-amino-7-oxononanoate aminotransferase: Cag_0083.
Step 4: 7,8-Diaminononanoate => Dethiobiotin. ATP + 7,8-Diaminononanoate + CO2 <=> ADP + Orthophosphate + Dethiobiotin (R03182, EC 6.3.3.3). Catalysed by dethiobiotin synthetase: Cag_0082.
Step 5: Dethiobiotin => Biotin. Dethiobiotin + Sulfur donor + 2 S-Adenosyl-L-methionine + 2 e- + 2 H+ <=> Biotin + 2 L-Methionine + 2 5'-Deoxyadenosine (R01078, EC 2.8.1.6). Catalysed by biotin synthase: Cag_0078.

## Pimeloyl-ACP biosynthesis, BioC-BioH pathway, malonyl-ACP => pimeloyl-ACP (module M00572, partly present)
Step 1: Malonyl-[acyl-carrier protein] => Malonyl-[acp] methyl ester. S-Adenosyl-L-methionine + Malonyl-[acyl-carrier protein] <=> S-Adenosyl-L-homocysteine + Malonyl-[acp] methyl ester (R09543, EC 2.1.1.197). Catalysed by malonyl-CoA O-methyltransferase: Cag_0081.
Step 2: Malonyl-[acp] methyl ester => 3-Ketoglutaryl-[acp] methyl ester. Malonyl-[acp] methyl ester + Malonyl-[acyl-carrier protein] <=> 3-Ketoglutaryl-[acp] methyl ester + CO2 + Acyl-carrier protein (R10115, EC 2.3.1.179). Catalysed by 3-oxoacyl-[acyl-carrier-protein] synthase II: Cag_1660.
Step 3: 3-Ketoglutaryl-[acp] methyl ester => 3-Hydroxyglutaryl-[acp] methyl ester. 3-Ketoglutaryl-[acp] methyl ester + NADPH + H+ <=> 3-Hydroxyglutaryl-[acp] methyl ester + NADP+ (R10116, EC 1.1.1.100). Catalysed by 3-oxoacyl-[acyl-carrier protein] reductase: Cag_1662.
Step 4: 3-Hydroxyglutaryl-[acp] methyl ester => Enoylglutaryl-[acp] methyl ester. Reaction R10117. No gene is listed for this step.
Step 5: Enoylglutaryl-[acp] methyl ester => Glutaryl-[acp] methyl ester. Enoylglutaryl-[acp] methyl ester + NADPH + H+ <=> Glutaryl-[acp] methyl ester + NADP+ (R10118, EC 1.3.1.10). Catalysed by enoyl-[acyl-carrier protein] reductase I: Cag_1411.
Step 6: Glutaryl-[acp] methyl ester => 3-Ketopimeloyl-[acp] methyl ester. Glutaryl-[acp] methyl ester + Malonyl-[acyl-carrier protein] <=> 3-Ketopimeloyl-[acp] methyl ester + CO2 + Acyl-carrier protein (R10119, EC 2.3.1.179). Catalysed by 3-oxoacyl-[acyl-carrier-protein] synthase II: Cag_1660.
Step 7: 3-Ketopimeloyl-[acp] methyl ester => 3-Hydroxypimeloyl-[acp] methyl ester. 3-Ketopimeloyl-[acp] methyl ester + NADPH + H+ <=> 3-Hydroxypimeloyl-[acp] methyl ester + NADP+ (R10120, EC 1.1.1.100). Catalysed by 3-oxoacyl-[acyl-carrier protein] reductase: Cag_1662.
Step 8: 3-Hydroxypimeloyl-[acp] methyl ester => Enoylpimeloyl-[acp] methyl ester. Reaction R10121. No gene is listed for this step.
Step 9: Enoylpimeloyl-[acp] methyl ester => Pimeloyl-[acyl-carrier protein] methyl ester. Enoylpimeloyl-[acp] methyl ester + NADPH + H+ <=> Pimeloyl-[acyl-carrier protein] methyl ester + NADP+ (R10122, EC 1.3.1.10). Catalysed by enoyl-[acyl-carrier protein] reductase I: Cag_1411.
Step 10: Pimeloyl-[acyl-carrier protein] methyl ester => Pimeloyl-[acyl-carrier protein]. Pimeloyl-[acyl-carrier protein] methyl ester + H2O <=> Pimeloyl-[acyl-carrier protein] + Methanol (R09725, EC 3.1.1.85). Catalysed by pimeloyl-[acyl-carrier protein] methyl ester esterase: Cag_0080.

## Further reactions
8-Amino-7-(carboxyamino)nonanoate => Dethiobiotin. 8-Amino-7-(carboxyamino)nonanoate + ATP <=> Dethiobiotin + ADP + Orthophosphate (R12934, EC 6.3.3.3). Catalysed by dethiobiotin synthetase: Cag_0082.
Biotin => Biotinyl-5'-AMP. ATP + Biotin <=> Diphosphate + Biotinyl-5'-AMP (R01074, EC 6.3.4.15). Catalysed by BirA family transcriptional regulator, biotin operon repressor / biotin---[acetyl-CoA-carboxylase] ligase: Cag_0077.
Biotinyl-5'-AMP => Holo-[carboxylase]. Biotinyl-5'-AMP + Apo-[carboxylase] <=> AMP + Holo-[carboxylase] (R05145, EC 6.3.4.15). Catalysed by BirA family transcriptional regulator, biotin operon repressor / biotin---[acetyl-CoA-carboxylase] ligase: Cag_0077.

## Modules complete in this genome
Biotin biosynthesis, pimeloyl-ACP/CoA => biotin (M00123)
